Protoporphyrin-IX biosynthesis in Manihot esculenta

Class: Porphyrin-containing compound metabolism. Proteins placed by automatic annotation (unreviewed entries).

Sub-pathway: 5-aminolevulinate from L-glutamyl-tRNA(Glu)
Step 1 of 2: glutamyl-tRNA reductase (EC 1.2.1.70). Genes: MANES_10G092000v8 (A0A2C9V4R6), MANES_05G187000v8 (A0A2C9VXK6)
  (S)-4-amino-5-oxopentanoate + tRNA(Glu) + NADP(+) = L-glutamyl-tRNA(Glu) + NADPH + H(+) [RHEA:12344]
Step 2 of 2: glutamate-1-semialdehyde 2,1-aminomutase (EC 5.4.3.8). Genes: MANES_14G048100v8 (A0A2C9UJV0), MANES_06G122800v8 (A0A2C9VRN2)
  (S)-4-amino-5-oxopentanoate = 5-aminolevulinate [RHEA:14265]

Sub-pathway: coproporphyrinogen-III from 5-aminolevulinate
Step 1 of 4: porphobilinogen synthase (EC 4.2.1.24). Genes: MANES_02G164600v8 (A0A2C9WEU8)
  2 5-aminolevulinate = porphobilinogen + 2 H2O + H(+) [RHEA:24064]
Step 3 of 4: uroporphyrinogen-III synthase (EC 4.2.1.75). Genes: MANES_05G170800v8 (A0A2C9VX40)
  hydroxymethylbilane = uroporphyrinogen III + H2O [RHEA:18965]
Step 4 of 4: uroporphyrinogen decarboxylase (EC 4.1.1.37). Genes: MANES_10G005300v8 (A0A2C9V270), MANES_03G101500v8 (A0A2C9W7R3)
  uroporphyrinogen III + 4 H(+) = coproporphyrinogen III + 4 CO2 [RHEA:19865]

Sub-pathway: protoporphyrinogen-IX from coproporphyrinogen-III (O2 route)
Step 1 of 1: coproporphyrinogen oxidase (EC 1.3.3.3). Genes: MANES_16G000600v8 (A0A2C9U752)
  coproporphyrinogen III + O2 + 2 H(+) = protoporphyrinogen IX + 2 CO2 + 2 H2O [RHEA:18257]

Sub-pathway: protoporphyrin-IX from protoporphyrinogen-IX
Step 1 of 1: protoporphyrinogen oxidase (EC 1.3.3.4). Genes: MANES_15G158600v8 (A0A2C9UGM9), MANES_05G008200v8 (A0A2C9VS84)
  protoporphyrinogen IX + 3 O2 = protoporphyrin IX + 3 H2O2 [RHEA:25576]

Not placed at a step:
Other members. Genes: MANES_11G103000v8 (A0A2C9V082)
